Transport, Outer Membrane Porin in Chitinivibrio alkaliphilus ACht1
Subsystem of EMBL GEMs Chitinivibrio alkaliphilus ACht1, a genome-scale metabolic model of Chitinivibrio alkaliphilus ACht1. It holds 47 reactions and 2 genes.
The model file names no subsystems; reactions are grouped by the subsystem or pathway that their identifiers have in BiGG, VMH, KEGG or MetaCyc, so a group may be only a fragment of its pathway.

1. LalaDgluMdap (tripeptide) transport via diffusion (extracellular to periplasm)
   L-alanine-D-glutamate-meso-2,6-diaminoheptanedioate [extracellular space] ⇌ L-alanine-D-glutamate-meso-2,6-diaminoheptanedioate [periplasm]

2. Acetate transport via diffusion (extracellular to periplasm)
   Acetate [extracellular space] ⇌ Acetate [periplasm]
   Genes: WP_022635818.1 or WP_022636552.1

3. GlcNAc-anhMurNAc transport via diffusion (extracellular to periplasm)
   N-Acetyl-D-glucosamine(anhydrous)N-Acetylmuramic acid [extracellular space] ⇌ N-Acetyl-D-glucosamine(anhydrous)N-Acetylmuramic acid [periplasm]

4. Arsenite transport via diffusion (extracellular to periplasm)
   Arsenite [extracellular space] ⇌ Arsenite [periplasm]

5. Butyrate transport via diffusion (extracellular to periplasm)
   Butyrate (n-C4:0) [extracellular space] ⇌ Butyrate (n-C4:0) [periplasm]
   Genes: WP_022635818.1 or WP_022636552.1

6. Calcium (Ca+2) transport via diffusion (extracellular to periplasm), EC 3.6.3.8
   Calcium [extracellular space] ⇌ Calcium [periplasm]
   Genes: WP_022635818.1 or WP_022636552.1

7. Cadmium (Cd+2) transport via diffusion (extracellular to periplasm)
   Cadmium [extracellular space] ⇌ Cadmium [periplasm]
   Genes: WP_022635818.1 or WP_022636552.1

8. Chloride (Cl-1) transport via diffusion (extracellular to periplasm)
   Chloride [extracellular space] ⇌ Chloride [periplasm]
   Genes: WP_022635818.1 or WP_022636552.1

9. CO2 transport via diffusion (extracellular to periplasm)
   CO2 [extracellular space] ⇌ CO2 [periplasm]
   Genes: WP_022635818.1 or WP_022636552.1

10. Cobalt (Co+2) transport via diffusion (extracellular to periplasm)
   Co2+ [extracellular space] ⇌ Co2+ [periplasm]
   Genes: WP_022635818.1 or WP_022636552.1

11. Copper (Cu+2) transport via diffusion (extracellular to periplasm)
   Cu2+ [extracellular space] ⇌ Cu2+ [periplasm]
   Genes: WP_022635818.1 or WP_022636552.1

12. Ethanol transport via diffusion (extracellular to periplasm)
   Ethanol [extracellular space] ⇌ Ethanol [periplasm]
   Genes: WP_022635818.1 or WP_022636552.1

13. Formaldehyde transport via diffusion (extracellular to periplasm)
   Formaldehyde [extracellular space] ⇌ Formaldehyde [periplasm]

14. Iron (II) transport via diffusion (extracellular to periplasm)
   Fe2+ [extracellular space] ⇌ Fe2+ [periplasm]
   Genes: WP_022635818.1 or WP_022636552.1

15. Iron (III) transport via diffusion (extracellular to periplasm)
   Fe3+ [extracellular space] ⇌ Fe3+ [periplasm]
   Genes: WP_022635818.1 or WP_022636552.1

16. Formate transport via diffusion (extracellular to periplasm)
   Formate [extracellular space] ⇌ Formate [periplasm]
   Genes: WP_022635818.1 or WP_022636552.1

17. Glycerophoglycerol transport via diffusion (extracellular to periplasm)
   Glycerophosphoglycerol [extracellular space] ⇌ Glycerophosphoglycerol [periplasm]

18. D-glucuronat transport via diffusion (extracellular to periplasm)
   D-Glucuronate [extracellular space] ⇌ D-Glucuronate [periplasm]
   Genes: WP_022635818.1 or WP_022636552.1

19. Glycerol-3-phosphate transport via diffusion (extracellular to periplasm)
   Glycerol 3-phosphate [extracellular space] ⇌ Glycerol 3-phosphate [periplasm]

20. Glycerol transport via diffusion (extracellular to periplasm)
   Glycerol [extracellular space] ⇌ Glycerol [periplasm]
   Genes: WP_022635818.1 or WP_022636552.1

21. H2O transport via diffusion (extracellular to periplasm)
   H2O [extracellular space] ⇌ H2O [periplasm]
   Genes: WP_022635818.1 or WP_022636552.1 (can also be spontaneous)

22. H2s transport via diffusion (extracellular to periplasm)
   Hydrogen sulfide [extracellular space] ⇌ Hydrogen sulfide [periplasm]

23. Hydrogen transport via diffusion (extracellular to periplasm)
   H2 [extracellular space] ⇌ H2 [periplasm]
   Genes: WP_022635818.1 or WP_022636552.1

24. Proton transport via diffusion (extracellular to periplasm)
   H+ [extracellular space] ⇌ H+ [periplasm]
   Genes: WP_022635818.1 or WP_022636552.1

25. Hypoxanthine transport via diffusion (extracellular to periplasm)
   Hypoxanthine [extracellular space] ⇌ Hypoxanthine [periplasm]
   Genes: WP_022635818.1 or WP_022636552.1

26. L-isoleucine transport via diffusion (extracellular to periplasm)
   L-Isoleucine [extracellular space] ⇌ L-Isoleucine [periplasm]
   Genes: WP_022635818.1 or WP_022636552.1

27. Indole transport via diffusion (extracellular to periplasm)
   Indole [extracellular space] ⇌ Indole [periplasm]

28. Potassium transport via diffusion (extracellular to periplasm)
   Potassium [extracellular space] ⇌ Potassium [periplasm]
   Genes: WP_022635818.1 or WP_022636552.1

29. L-leucine transport via diffusion (extracellular to periplasm)
   L-Leucine [extracellular space] ⇌ L-Leucine [periplasm]
   Genes: WP_022635818.1 or WP_022636552.1

30. Methanol transport via diffusion (extracellular to periplasm)
   Methanol [extracellular space] ⇌ Methanol [periplasm]
   Genes: WP_022635818.1 or WP_022636552.1

31. Magnesium (Mg+2) transport via diffusion (extracellular to periplasm)
   Magnesium [extracellular space] ⇌ Magnesium [periplasm]
   Genes: WP_022635818.1 or WP_022636552.1

32. Manganese (Mn+2) transport via diffusion (extracellular to periplasm)
   Mn2+ [extracellular space] ⇌ Mn2+ [periplasm]
   Genes: WP_022635818.1 or WP_022636552.1

33. Nitrious oxide transport via diffusion (extracellular to periplasm)
   Nitrous oxide [extracellular space] ⇌ Nitrous oxide [periplasm]

34. Sodium transport via diffusion (extracellular to periplasm)
   Sodium [extracellular space] ⇌ Sodium [periplasm]
   Genes: WP_022635818.1 or WP_022636552.1

35. Ammonia transport via diffusion (extracellular to periplasm)
   Ammonium [extracellular space] ⇌ Ammonium [periplasm]
   Genes: WP_022635818.1 or WP_022636552.1 (can also be spontaneous)

36. Nickel transport via diffusion (extracellular to periplasm)
   Nickel [extracellular space] ⇌ Nickel [periplasm]
   Genes: WP_022635818.1 or WP_022636552.1

37. Nitrite transport via diffusion (extracellular to periplasm)
   Nitrite [extracellular space] ⇌ Nitrite [periplasm]
   Genes: WP_022635818.1 or WP_022636552.1

38. Nitrate transport via diffusion (extracellular to periplasm)
   Nitrate [extracellular space] ⇌ Nitrate [periplasm]
   Genes: WP_022635818.1 or WP_022636552.1

39. Phosphate transport via diffusion (extracellular to periplasm)
   Phosphate [extracellular space] ⇌ Phosphate [periplasm]
   Genes: WP_022635818.1 or WP_022636552.1

40. Propionate transport via diffusion
   Propionate (n-C3:0) [extracellular space] ⇌ Propionate (n-C3:0) [periplasm]
   Genes: WP_022635818.1 or WP_022636552.1

41. L-Prolinylglycine transport via diffusion (extracellular to periplasm)
   L-Prolinylglycine [extracellular space] ⇌ L-Prolinylglycine [periplasm]

42. Pyruvate transport via diffusion (extracellular to periplasm)
   Pyruvate [extracellular space] ⇌ Pyruvate [periplasm]
   Genes: WP_022635818.1 or WP_022636552.1

43. Sulfite transport via diffusion (extracellular to periplasm)
   Sulfite [extracellular space] ⇌ Sulfite [periplasm]
   Genes: WP_022635818.1 or WP_022636552.1

44. Sulfate transport via diffusion (extracellular to periplasm)
   Sulfate [extracellular space] ⇌ Sulfate [periplasm]
   Genes: WP_022635818.1 or WP_022636552.1

45. Thiosulfate transport via diffusion (extracellular to periplasm)
   Thiosulfate [extracellular space] ⇌ Thiosulfate [periplasm]
   Genes: WP_022635818.1 or WP_022636552.1

46. L-valine transport via diffusion (extracellular to periplasm)
   L-Valine [extracellular space] ⇌ L-Valine [periplasm]
   Genes: WP_022635818.1 or WP_022636552.1

47. Zinc (Zn+2) transport via diffusion (extracellular to periplasm)
   Zinc [extracellular space] ⇌ Zinc [periplasm]
   Genes: WP_022635818.1 or WP_022636552.1

Genes: WP_022635818.1, WP_022636552.1